Organism: Paraglaciecola arctica BSs20135. Proteins placed by automatic annotation (unreviewed entries).

Sub-pathway: dimethylallyl diphosphate from (2E)-4-hydroxy-3-methylbutenyl diphosphate
Step 1 of 1: 4-hydroxy-3-methylbut-2-enyl diphosphate reductase (EC 1.17.7.4). Genes: ispH (GARC_1495, K6YPA8)
  isopentenyl diphosphate + 2 oxidized [2Fe-2S]-[ferredoxin] + H2O = (2E)-4-hydroxy-3-methylbut-2-enyl diphosphate + 2 reduced [2Fe-2S]-[ferredoxin] + 2 H(+) [RHEA:24488]
  dimethylallyl diphosphate + 2 oxidized [2Fe-2S]-[ferredoxin] + H2O = (2E)-4-hydroxy-3-methylbut-2-enyl diphosphate + 2 reduced [2Fe-2S]-[ferredoxin] + 2 H(+) [RHEA:24825]

Pathway: dimethylallyl diphosphate biosynthesis (isoprenoid biosynthesis) in Paraglaciecola arctica BSs20135.
